EMBL GEMs Devosia limi DSM 17137: Glycine and Serine Metabolism
Organism: Devosia limi DSM 17137
11 reactions and 12 genes.
The model file names no subsystems; reactions are grouped by the subsystem or pathway that their identifiers have in BiGG, VMH, KEGG or MetaCyc, so a group may be only a fragment of its pathway.

- NADP+ + D-Serine <-> 2-Aminomalonate semialdehyde + H+ + NADPH in the cytosol. D-serine dehydrogenase, encoded by WP_046133510.1.
- NADP+ + L-Serine <-> 2-Aminomalonate semialdehyde + H+ + NADPH in the cytosol. L-serine dehydrogenase (EC 1.1.1.276), encoded by WP_046133510.1.
- ATP + (R)-Glycerate -> D-Glycerate 2-phosphate + ADP + H+ in the cytosol. Glycerate kinase (EC 2.7.1.31), encoded by WP_046133401.1.
- 3-Phospho-D-glycerate + NAD+ -> 3-Phosphohydroxypyruvate + H+ + NADH in the cytosol. Phosphoglycerate dehydrogenase (EC 1.1.1.95), encoded by WP_046134774.1 or WP_072866494.1.
- 3-Phosphohydroxypyruvate + L-Glutamate -> 2-Oxoglutarate + O-Phospho-L-serine in the cytosol. Phosphoserine transaminase (EC 2.6.1.52), encoded by WP_046133737.1.
- H2O + O-Phospho-L-serine -> Phosphate + L-Serine in the cytosol. Phosphoserine phosphatase (L-serine) (EC 3.1.3.3), encoded by WP_046134909.1.
- L-Serine + 5,6,7,8-Tetrahydrofolate <-> Glycine + H2O + 5,10-Methylenetetrahydrofolate in the cytosol. Glycine hydroxymethyltransferase, reversible (EC 2.1.2.1), encoded by WP_046135626.1.
- Acetyl-CoA + Glycine <-> L-2-Amino-3-oxobutanoate + CoA in the cytosol. Glycine C-acetyltransferase (EC 2.3.1.37), encoded by WP_082093712.1.
- L-Serine -> Ammonium + Pyruvate in the cytosol. L-serine deaminase (EC 4.3.1.19), encoded by WP_046135698.1 or WP_046136537.1.
- D-Serine -> Ammonium + Pyruvate in the cytosol. D-serine deaminase (EC 4.3.1.18), encoded by WP_046135698.1.
- NAD+ + L-Threonine -> L-2-Amino-3-oxobutanoate + H+ + NADH in the cytosol. L-threonine dehydrogenase (EC 1.1.1.103), encoded by WP_046134035.1 or WP_046136787.1.

Genes: WP_046133510.1, WP_046135626.1, WP_082093712.1, WP_046133401.1, WP_046134774.1, WP_072866494.1, WP_046133737.1, WP_046134909.1, WP_046135698.1, WP_046136537.1, WP_046134035.1, WP_046136787.1